Pentose phosphate pathway in Lactobacillus plantarum ZJ316
Subsystem of AGORA2 Lactobacillus plantarum ZJ316, a genome-scale metabolic model of Lactobacillus plantarum ZJ316, version 2.01. It holds 24 reactions and 37 genes.
Reactions are grouped by the subsystem they have in other AGORA2 strains.

reaction | equation | compartment | EC | gene rule | PMID
DRBK: Deoxyribokinase | ATP + 2-deoxy-D-ribose -> 2-deoxy-D-ribose 5-phosphate(2-) + ADP + proton | cytoplasm | 2.7.1.15 | rbsK [WP_013356083.1] or ZJ316_RS10810 or rbsK [WP_003641546.1] or ZJ316_RS00980 | -
G6PBDH: beta-D-Glucose-6-phosphateNADP+ 1-oxoreductase | beta-D-glucose 6-phosphate + Nicotinamide adenine dinucleotide phosphate <-> 6-phospho-D-glucono-1,5-lactone + proton + Nicotinamide adenine dinucleotide phosphate - reduced | cytoplasm | 1.1.1.49 | 1284663.3.2544_46.peg | -
PGL: 6-Phosphogluconolactonase | 6-phospho-D-glucono-1,5-lactone + Water -> 6-Phospho-D-gluconate + proton | cytoplasm | 3.1.1.31 | 1284663.3.1006_32.peg or 1284663.3.2176_32.peg | -
GND: Phosphogluconate Dehydrogenase | 6-Phospho-D-gluconate + Nicotinamide adenine dinucleotide phosphate -> Carbon dioxide + Nicotinamide adenine dinucleotide phosphate - reduced + D-ribulose 5-phosphate(2-) | cytoplasm | 1.1.1.351, 1.1.1.44 | 1284663.3.1258_18.peg or 1284663.3.1522_18.peg | -
RPE: Ribulose 5-Phosphate 3-Epimerase | D-ribulose 5-phosphate(2-) <-> D-xylulose 5-phosphate(2-) | cytoplasm | 5.1.3.1 | ZJ316_RS07800 or WP_003645151.1 | -
TDPGAT: D-xylulose-5-phosphate:thiamin diphosphate glycolaldehydetransferase | proton + Thiamine diphosphate + D-xylulose 5-phosphate(2-) <-> alpha,beta-Dihydroxyethyl-ThDP + Glyceraldehyde 3-phosphate | cytoplasm | - | WP_003646564.1 | -
TALA: Transaldolase | Glyceraldehyde 3-phosphate + Sedoheptulose 7-phosphate <-> D-Erythrose 4-phosphate + D-Fructose 6-phosphate | cytoplasm | 2.2.1.2 | 1284663.3.153_41.peg | -
FBA3: Sedoheptulose 1,7-bisphosphate D-glyceraldehyde-3-phosphate-lyase | Sedoheptulose 1,7-bisphosphate <-> Dihydroxyacetone phosphate + D-Erythrose 4-phosphate | cytoplasm | 4.1.2.13 | ZJ316_RS02510 | -
TKT2: Transketolase | D-Erythrose 4-phosphate + D-xylulose 5-phosphate(2-) <-> D-Fructose 6-phosphate + Glyceraldehyde 3-phosphate | cytoplasm | 2.2.1.1 | 1284663.3.1103_42.peg or 1284663.3.152_42.peg | -
TKT1: Transketolase | alpha-D-Ribose 5-phosphate + D-xylulose 5-phosphate(2-) <-> Glyceraldehyde 3-phosphate + Sedoheptulose 7-phosphate | cytoplasm | 2.2.1.1 | 1284663.3.1103_42.peg or 1284663.3.152_42.peg | -
PFK_3: ATPSedoheptulose 7-phosphate 1-phosphotransferase | ATP + Sedoheptulose 7-phosphate -> ADP + proton + Sedoheptulose 1,7-bisphosphate | cytoplasm | 2.7.1.11 | ZJ316_RS08975 or ZJ316_RS05060 or ZJ316_RS06515 | -
XU5PG3PL: D-Xylulose 5-phosphate D-glyceraldehyde-3-phosphate-lyase | hydrogenphosphate + D-xylulose 5-phosphate(2-) -> Acetyl phosphate + Glyceraldehyde 3-phosphate + Water | cytoplasm | 4.1.2.22 | ZJ316_RS12310 or ZJ316_RS00805 or C7M33_RS02265 [WP_003642640.1] | -
RPI: Ribose-5-Phosphate Isomerase | alpha-D-Ribose 5-phosphate <-> D-ribulose 5-phosphate(2-) | cytoplasm | 5.3.1.6 | 1284663.3.542_39.peg or 1284663.3.725_39.peg | -
G6PDH2: glucose 6-phosphate dehydrogenase | D-Glucose 6-phosphate + Nicotinamide adenine dinucleotide phosphate -> 6-phospho-D-glucono-1,5-lactone + proton + Nicotinamide adenine dinucleotide phosphate - reduced | cytoplasm | - | 1284663.3.2544_46.peg | -
GNK: gluconokinase | ATP + D-gluconate -> 6-Phospho-D-gluconate + ADP + proton | cytoplasm | 2.7.1.12 | ZJ316_RS06115 or WP_003643224.1 or WP_003643224.1 or ZJ316_RS06115 | -
GNOX: beta-D-Glucose:NAD+ 1-oxoreductase | beta D-glucose + Nicotinamide adenine dinucleotide <-> Gluconolactone + proton + Nicotinamide adenine dinucleotide - reduced | cytoplasm | 1.1.1.47 | 1284663.3.2872_16.peg | -
GNOXy: beta-D-Glucose:NADP+ 1-oxoreductase | beta D-glucose + Nicotinamide adenine dinucleotide phosphate <-> Gluconolactone + proton + Nicotinamide adenine dinucleotide phosphate - reduced | cytoplasm | 1.1.1.47 | 1284663.3.2872_16.peg | -
HMR_9800: ATP:Sedoheptulose 1-Phosphotransferase | Sedoheptulose + ATP <-> Sedoheptulose 1-phosphate + ADP + proton | cytoplasm | 2.7.1.3 | ZJ316_RS04575 | -
PPM: Phosphopentomutase | alpha-D-Ribose 1-phosphate <-> alpha-D-Ribose 5-phosphate | cytoplasm | 5.4.2.-, 5.4.2.2, 5.4.2.7 | pgmB [WP_003646163.1] or ZJ316_RS01210 or ZJ316_RS01355 or WP_015379605.1 | -
PRPPS: Phosphoribosylpyrophosphate Synthetase | ATP + alpha-D-Ribose 5-phosphate <-> AMP + proton + 5-Phospho-alpha-D-ribose 1-diphosphate | cytoplasm | 2.7.6.1 | ZJ316_RS03040 or C7M33_RS00485 [WP_003645927.1] or ZJ316_RS10345 | -
RBK: Ribokinase | ATP + D-ribose -> ADP + proton + alpha-D-Ribose 5-phosphate | cytoplasm | 2.7.1.15 | rbsK [WP_013356083.1] or ZJ316_RS10810 or rbsK [WP_003641546.1] or ZJ316_RS00980 | -
RBK_D: D-Ribulokinase | ATP + D-ribulose -> ADP + proton + D-ribulose 5-phosphate(2-) | cytoplasm | 2.7.1.47 | ZJ316_RS01540 or WP_015379630.1 | -
XYLTD_Dr: Xylitol Dehydrogenase (D-Xyulose-Forming) | Nicotinamide adenine dinucleotide + xylitol <-> proton + Nicotinamide adenine dinucleotide - reduced + D-xylulose | cytoplasm | 1.1.1.9 | ZJ316_RS08665 | -
XYLK: Xylulokinase | ATP + D-xylulose -> ADP + proton + D-xylulose 5-phosphate(2-) | cytoplasm | 2.7.1.17 | - | -

Genes: rbsK, ZJ316_RS10810, ZJ316_RS00980, ZJ316_RS02510, 1284663.3.2544_46.peg, 1284663.3.1258_18.peg, 1284663.3.1522_18.peg, ZJ316_RS06115, WP_003643224.1, 1284663.3.2872_16.peg, ZJ316_RS04575, ZJ316_RS08975, ZJ316_RS05060, ZJ316_RS06515, 1284663.3.1006_32.peg, 1284663.3.2176_32.peg, pgmB, ZJ316_RS01210, ZJ316_RS01355, WP_015379605.1, ZJ316_RS03040, C7M33_RS00485, ZJ316_RS10345, ZJ316_RS01540, WP_015379630.1, ZJ316_RS07800, WP_003645151.1, 1284663.3.542_39.peg, 1284663.3.725_39.peg, 1284663.3.153_41.peg, WP_003646564.1, 1284663.3.1103_42.peg, 1284663.3.152_42.peg, ZJ316_RS12310, ZJ316_RS00805, C7M33_RS02265, ZJ316_RS08665